FMN biosynthesis in Acerihabitans arboris

Class: Cofactor biosynthesis. Proteins placed by automatic annotation (unreviewed entries).

Sub-pathway: FMN from riboflavin (ATP route)
Step 1 of 1: riboflavin kinase (EC 2.7.1.26); FAD synthase (EC 2.7.7.2). Genes: ribF (GRH90_00915, A0A845SJ23)
  riboflavin + ATP = FMN + ADP + H(+) [RHEA:14357]
  FMN + ATP + H(+) = FAD + diphosphate [RHEA:17237]
